Pathway: Nonribosomal peptide structures - Companilactobacillus zhachilii
KEGG pathway lzh01054
Organism: Companilactobacillus zhachilii (Prokaryotes > Bacteria > Bacilli > Companilactobacillus)
Genes are placed on KEGG's reference pathway by orthology. The organism may not use every step.
Class: Metabolism > Metabolism of terpenoids and polyketides

Genes:
- D1B17_00320: amino acid racemase [K01779; EC 5.1.1.13]
